A KEGG organism pathway
Organism: Montipora foliosa (Eukaryotes > Animals > other Eumetazoa > Cnidarians)
Genes are placed on KEGG's reference pathway by orthology. The organism may not use every step.
Only part of this genome's gene assignments is listed here.

[Reactions]
* 4alpha-Methyl-5alpha-ergosta-8,14,24(28)-trien-3beta-ol => 4alpha-Methylfecosterol. 4alpha-Methyl-5alpha-ergosta-8,14,24(28)-trien-3beta-ol + NADPH + H+ <=> 4alpha-Methylfecosterol + NADP+ (R07483, EC 1.3.1.70). Catalysed by Delta14-sterol reductase: 137979825.
* 4,4-Dimethyl-5alpha-cholesta-8,14,24-trien-3beta-ol => 14-Demethyllanosterol. 14-Demethyllanosterol + NADP+ <=> 4,4-Dimethyl-5alpha-cholesta-8,14,24-trien-3beta-ol + NADPH + H+ (R05639, EC 1.3.1.70). Catalysed by Delta14-sterol reductase: 137979825; Delta14-sterol reductase (lamin-B receptor): 137978460.
* Vitamin D3 => Calcidiol. Calcidiol + [Oxidized NADPH---hemoprotein reductase] + H2O <=> Vitamin D3 + [Reduced NADPH---hemoprotein reductase] + Oxygen (R03611, EC 1.14.14.24). Catalysed by vitamin D 25-hydroxylase: 138001018.
* Cholesterol <=> Cholesterol ester. Acyl-CoA + Cholesterol <=> CoA + Cholesterol ester (R01461, EC 2.3.1.26). Catalysed by sterol O-acyltransferase: 138012787.
* Cholesterol ester => Cholesterol. Cholesterol ester + H2O <=> Cholesterol + Fatty acid (R01462, EC 3.1.1.13). Catalysed by lysosomal acid lipase/cholesteryl ester hydrolase: 138007557.
* Calcidiol => Secalciferol. Calcidiol + 2 Reduced adrenal ferredoxin + 2 H+ + Oxygen <=> Secalciferol + 2 Oxidized adrenal ferredoxin + H2O (R09516, EC 1.14.15.16). Catalysed by vitamin D3 24-hydroxylase: 138010060.
* Calcitriol => Calcitetrol. Calcitriol + 2 Reduced adrenal ferredoxin + 2 H+ + Oxygen <=> Calcitetrol + 2 Oxidized adrenal ferredoxin + H2O (R09515, EC 1.14.15.16). Catalysed by vitamin D3 24-hydroxylase: 138010060.

This pathway is Steroid biosynthesis - Montipora foliosa.
KEGG pathway mfoo00100
Class: Metabolism > Lipid metabolism
